Gut microbiome atlas model msp_0991: Reactions with no subsystem (part 2 of 2)
Organism: unclassified Bacteroidales (metagenomic species pangenome msp_0991)
379 reactions.

reaction | equation | compartment | EC | gene rule | PMID
rxn06947: Formyl-L-methionyl peptide amidohydrolase | H2O + Formyl-L-methionyl peptide <-> Formate + H+ + Methionyl peptide | cytosol | 3.5.1.88 | - | -
rxn07056 | H2O + Amide -> NH3 + Carboxylic acid | cytosol | 3.5.1.1, 3.5.1.2, 3.5.1.3, 3.5.1.4, 3.5.1.5, 3.5.1.6, 3.5.1.12, 3.5.1.19, 3.5.1.20, 3.5.1.29, 3.5.1.30, 3.5.1.35, 3.5.1.38, 3.5.1.42, 3.5.1.43, 3.5.1.44 | - | -
rxn07987: 3-oxoacyl-[acyl-carrier-protein] reductase (n-C12:1) | NADPH + H+ + 3-oxo-cis-dodec-5-enoyl-[acyl-carrier protein] -> NADP + (R)-3-hydroxy-cis-dodec-5-enoyl-[acyl-carrier protein] | cytosol | 1.1.1.100 | - | -
rxn07989: 3-oxoacyl-[acyl-carrier-protein] reductase (n-C14:1) | NADPH + H+ + 3-oxo-cis-myristol-7-eoyl-[acyl-carrier protein] -> NADP + (R)-3-hydroxy-cis-myristol-7-eoyl-[acyl-carrier protein] | cytosol | 1.1.1.100 | - | -
rxn07991: 3-oxoacyl-[acyl-carrier-protein] reductase (n-C16:1) | NADPH + H+ + 3-oxo-cis-palm-9-eoyl-[acyl-carrier protein] -> NADP + (R)-3-hydroxy-cis-palm-9-eoyl-[acyl-carrier protein] | cytosol | 1.1.1.100 | - | -
rxn07992: 3-oxoacyl-[acyl-carrier-protein] reductase (n-C18:0) | NADPH + H+ + 3-Oxooctadecanoyl-[acyl-carrier protein] -> NADP + R-3-Hydroxyoctadecanoyl-acyl-carrierprotein- | cytosol | 1.1.1.100 | - | -
rxn07993: 3-oxoacyl-[acyl-carrier-protein] reductase (n-C18:1) | NADPH + H+ + 3-oxo-cis-vacc-11-enoyl-[acyl-carrier protein] -> NADP + (R)-3-hydroxy-cis-vacc-11-enoyl-[acyl-carrier protein] | cytosol | 1.1.1.100 | - | -
rxn07994: 3-oxoacyl-[acyl-carrier-protein] reductase (n-C4:0) | NADPH + H+ + Acetoacetyl-ACP -> NADP + (R)-3-Hydroxyacyl-[acyl-carrier protein] | cytosol | 1.1.1.100 | - | -
rxn08083: 1-tetradecanoyl-sn-glycerol 3-phosphate O-acyltransferase (n-C12:0) | Dodecanoyl-ACP + 1-dodecanoyl-sn-glycerol 3-phosphate -> ACP + 1,2-didodecanoyl-sn-glycerol 3-phosphate | cytosol | 2.3.1.51 | - | -
rxn08085: 1-tetradec-7-enoyl-sn-glycerol 3-phosphate O-acyltransferase (n-C14:1) | Tetradecenoyl-ACP + 1-tetradec-7-enoyl-sn-glycerol 3-phosphate <-> ACP + 1,2-ditetradec-7-enoyl-sn-glycerol 3-phosphate | cytosol | 2.3.1.51 | - | -
rxn08089: 1-octadec-7-enoyl-sn-glycerol 3-phosphate O-acyltransferase (n-C18:1) | Octadecenoyl-ACP + 1-octadec-11-enoyl-sn-glycerol 3-phosphate <-> ACP + 1,2-dioctadec-11-enoyl-sn-glycerol 3-phosphate | cytosol | 2.3.1.51 | - | -
rxn08312: CDP-diacylglycerol synthetase (n-C18:1) | CTP + 1,2-dioctadec-11-enoyl-sn-glycerol 3-phosphate <-> PPi + CDP-1,2-dioctadec-11-enoylglycerol | cytosol | 2.7.7.41 | - | -
rxn09211: Phosphatidylserine syntase (n-C18:1) | L-Serine + CDP-1,2-dioctadec-11-enoylglycerol -> CMP + H+ + phosphatidylserine dioctadec-11-enoyl | cytosol | 2.7.8.8 | - | -
rxn09203: Phosphatidylserine decarboxylase (n-C18:1) | 2 H+ + phosphatidylserine dioctadec-11-enoyl <-> CO2 + phosphatidylethanolamine dioctadec-11-enoyl | cytosol | 4.1.1.65 | - | -
rxn08308: CDP-diacylglycerol synthetase (n-C14:1) | CTP + 1,2-ditetradec-7-enoyl-sn-glycerol 3-phosphate <-> PPi + CDP-1,2-ditetradec-7-enoylglycerol | cytosol | 2.7.7.41 | - | -
rxn09207: Phosphatidylserine syntase (n-C14:1) | L-Serine + CDP-1,2-ditetradec-7-enoylglycerol -> CMP + H+ + phosphatidylserine ditetradec-7-enoyl | cytosol | 2.7.8.8 | - | -
rxn09199: Phosphatidylserine decarboxylase (n-C14:1) | 2 H+ + phosphatidylserine ditetradec-7-enoyl <-> CO2 + phosphatidylethanolamine ditetradec-7-enoyl | cytosol | 4.1.1.65 | - | -
rxn08306: CDP-diacylglycerol synthetase (n-C12:0) | CTP + 1,2-didodecanoyl-sn-glycerol 3-phosphate <-> PPi + CDP-1,2-didodecanoylglycerol | cytosol | 2.7.7.41 | - | -
rxn09205: Phosphatidylserine syntase (n-C12:0) | L-Serine + CDP-1,2-didodecanoylglycerol -> CMP + H+ + phosphatidylserine didodecanoyl | cytosol | 2.7.8.8 | - | -
rxn09197: Phosphatidylserine decarboxylase (n-C12:0) | 2 H+ + phosphatidylserine didodecanoyl <-> CO2 + phosphatidylethanolamine didodecanoyl | cytosol | 4.1.1.65 | - | -
rxn08084: 1-tetradecanoyl-sn-glycerol 3-phosphate O-acyltransferase (n-C14:0) | Myristoyl-ACP + 1-tetradecanoyl-sn-glycerol 3-phosphate -> ACP + 1,2-ditetradecanoyl-sn-glycerol 3-phosphate | cytosol | 2.3.1.51 | - | -
rxn08307: CDP-diacylglycerol synthetase (n-C14:0) | CTP + 1,2-ditetradecanoyl-sn-glycerol 3-phosphate <-> PPi + CDP-1,2-ditetradecanoylglycerol | cytosol | 2.7.7.41 | - | -
rxn09206: Phosphatidylserine syntase (n-C14:0) | L-Serine + CDP-1,2-ditetradecanoylglycerol -> CMP + H+ + phosphatidylserine ditetradecanoyl | cytosol | 2.7.8.8 | - | -
rxn09198: Phosphatidylserine decarboxylase (n-C14:0) | 2 H+ + phosphatidylserine ditetradecanoyl <-> CO2 + phosphatidylethanolamine ditetradecanoyl | cytosol | 4.1.1.65 | - | -
rxn08086: 1-hexadecanoyl-sn-glycerol 3-phosphate O-acyltransferase (n-C16:0) | Palmitoyl-ACP + 1-hexadecanoyl-sn-glycerol 3-phosphate -> ACP + 1,2-dihexadecanoyl-sn-glycerol 3-phosphate | cytosol | 2.3.1.51 | - | -
rxn08309: CDP-diacylglycerol synthetase (n-C16:0) | CTP + 1,2-dihexadecanoyl-sn-glycerol 3-phosphate <-> PPi + CDP-1,2-dihexadecanoylglycerol | cytosol | 2.7.7.41 | - | -
rxn09208: Phosphatidylserine syntase (n-C16:0) | L-Serine + CDP-1,2-dihexadecanoylglycerol -> CMP + H+ + phosphatidylserine dihexadecanoyl | cytosol | 2.7.8.8 | - | -
rxn09200: Phosphatidylserine decarboxylase (n-C16:0) | 2 H+ + phosphatidylserine dihexadecanoyl <-> CO2 + phosphatidylethanolamine dihexadecanoyl | cytosol | 4.1.1.65 | - | -
rxn08294: diacylglycerol kinase (n-C12:0) | ATP + 1,2-Diacyl-sn-glycerol didodecanoyl -> ADP + 1,2-didodecanoyl-sn-glycerol 3-phosphate | cytosol | 2.7.1.107 | - | -
rxn08295: diacylglycerol kinase (n-C14:0) | ATP + 1,2-Diacyl-sn-glycerol ditetradecanoyl -> ADP + 1,2-ditetradecanoyl-sn-glycerol 3-phosphate | cytosol | 2.7.1.107 | - | -
rxn08296: diacylglycerol kinase (n-C14:1) | ATP + 1,2-Diacyl-sn-glycerol ditetradec-7-enoyl -> ADP + 1,2-ditetradec-7-enoyl-sn-glycerol 3-phosphate | cytosol | 2.7.1.107 | - | -
rxn08297: diacylglycerol kinase (n-C16:0) | ATP + 1,2-Diacyl-sn-glycerol dihexadecanoyl -> ADP + 1,2-dihexadecanoyl-sn-glycerol 3-phosphate | cytosol | 2.7.1.107 | - | -
rxn08298: diacylglycerol kinase (n-C16:1) | ATP + 1,2-Diacyl-sn-glycerol dihexadec-9-enoyl -> ADP + 1,2-dihexadec-9-enoyl-sn-glycerol 3-phosphate | cytosol | 2.7.1.107 | - | -
rxn08310: CDP-diacylglycerol synthetase (n-C16:1) | CTP + 1,2-dihexadec-9-enoyl-sn-glycerol 3-phosphate <-> PPi + CDP-1,2-dihexadec-9-enoylglycerol | cytosol | 2.7.7.41 | - | -
rxn09209: Phosphatidylserine syntase (n-C16:1) | L-Serine + CDP-1,2-dihexadec-9-enoylglycerol -> CMP + H+ + phosphatidylserine dihexadec-9-enoyl | cytosol | 2.7.8.8 | - | -
rxn09201: Phosphatidylserine decarboxylase (n-C16:1) | 2 H+ + phosphatidylserine dihexadec-9-enoyl <-> CO2 + phosphatidylethanolamine dihexadec-9enoyl | cytosol | 4.1.1.65 | - | -
rxn08299: diacylglycerol kinase (n-C18:0) | ATP + 1,2-Diacyl-sn-glycerol dioctadecanoyl -> ADP + 1,2-dioctadecanoyl-sn-glycerol 3-phosphate | cytosol | 2.7.1.107 | - | -
rxn08311: CDP-diacylglycerol synthetase (n-C18:0) | CTP + 1,2-dioctadecanoyl-sn-glycerol 3-phosphate <-> PPi + CDP-1,2-dioctadecanoylglycerol | cytosol | 2.7.7.41 | - | -
rxn09210: Phosphatidylserine syntase (n-C18:0) | L-Serine + CDP-1,2-dioctadecanoylglycerol -> CMP + H+ + phosphatidylserine dioctadecanoyl | cytosol | 2.7.8.8 | - | -
rxn09202: Phosphatidylserine decarboxylase (n-C18:0) | 2 H+ + phosphatidylserine dioctadecanoyl <-> CO2 + phosphatidylethanolamine dioctadecanoyl | cytosol | 4.1.1.65 | - | -
rxn08300: diacylglycerol kinase (n-C18:1) | ATP + 1,2-Diacyl-sn-glycerol dioctadec-11-enoyl -> ADP + 1,2-dioctadec-11-enoyl-sn-glycerol 3-phosphate | cytosol | 2.7.1.107 | - | -
rxn08386: enoyl-[acyl-carrier-protein] reductase (NADH) (n-C12:1) | NADH + H+ + trans-3-cis-5-dodecenoyl-[acyl-carrier protein] -> NAD + cis-dodec-5-enoyl-[acyl-carrier protein] | cytosol | 1.3.1.9 | - | -
rxn08387: enoyl-[acyl-carrier-protein] reductase (NADPH) (n-C12:1) | NADPH + H+ + trans-3-cis-5-dodecenoyl-[acyl-carrier protein] -> NADP + cis-dodec-5-enoyl-[acyl-carrier protein] | cytosol | 1.3.1.10 | - | -
rxn08390: enoyl-[acyl-carrier-protein] reductase (NADH) (n-C14:1) | NADH + H+ + trans-3-cis-7-myristoleoyl-[acyl-carrier protein] -> NAD + Tetradecenoyl-ACP | cytosol | 1.3.1.9 | - | -
rxn08435: fatty-acyl-ACP hydrolase | H2O + Tetradecenoyl-ACP -> H+ + ACP + tetradecenoate | cytosol | 3.1.2.14 | - | -
rxn08451: fatty-acid-CoA ligase (tetradecenoate transport via vectoral Co-A coupling) | ATP + CoA + H+ + tetradecenoate -> PPi + AMP + Tetradecenoyl-CoA | cytosol | 6.2.1.3 | - | -
rxn08391: enoyl-[acyl-carrier-protein] reductase (NADPH) (n-C14:1) | NADPH + H+ + trans-3-cis-7-myristoleoyl-[acyl-carrier protein] -> NADP + Tetradecenoyl-ACP | cytosol | 1.3.1.10 | - | -
rxn08394: enoyl-[acyl-carrier-protein] reductase (NADH) (n-C16:1) | NADH + H+ + trans-3-cis-9-palmitoleoyl-[acyl-carrier protein] -> NAD + Hexadecenoyl-ACP | cytosol | 1.3.1.9 | - | -
rxn08087: 1-hexadec-7-enoyl-sn-glycerol 3-phosphate O-acyltransferase (n-C16:1) | Hexadecenoyl-ACP + 1-hexadec-9-enoyl-sn-glycerol 3-phosphate -> ACP + 1,2-dihexadec-9-enoyl-sn-glycerol 3-phosphate | cytosol | 2.3.1.51 | - | -
rxn08437: fatty-acyl-ACP hydrolase | H2O + Hexadecenoyl-ACP -> H+ + ACP + hexadecenoate | cytosol | 3.1.2.14 | - | -
rxn08453: fatty-acid-CoA ligase (hexadecenoate transport via vectoral Co-A coupling) | ATP + CoA + H+ + hexadecenoate -> PPi + AMP + Hexadecenoyl-CoA | cytosol | 6.2.1.3 | - | -
rxn08395: enoyl-[acyl-carrier-protein] reductase (NADPH) (n-C16:1) | NADPH + H+ + trans-3-cis-9-palmitoleoyl-[acyl-carrier protein] -> NADP + Hexadecenoyl-ACP | cytosol | 1.3.1.10 | - | -
rxn08396: enoyl-[acyl-carrier-protein] reductase (NADH) (n-C18:0) | NADH + H+ + trans-octadec-2-enoyl-[acyl-carrier protein] -> NAD + Octadecanoyl-ACP | cytosol | 1.3.1.9 | - | -
rxn08088: 1-octadecanoyl-sn-glycerol 3-phosphate O-acyltransferase (n-C18:0) | Octadecanoyl-ACP + 1-octadecanoyl-sn-glycerol 3-phosphate -> ACP + 1,2-dioctadecanoyl-sn-glycerol 3-phosphate | cytosol | 2.3.1.51 | - | -
rxn08397: enoyl-[acyl-carrier-protein] reductase (NADPH) (n-C18:0) | NADPH + H+ + trans-octadec-2-enoyl-[acyl-carrier protein] -> NADP + Octadecanoyl-ACP | cytosol | 1.3.1.10 | - | -
rxn08398: enoyl-[acyl-carrier-protein] reductase (NADH) (n-C18:1) | NADH + H+ + trans-3-cis-11-vacceoyl-[acyl-carrier protein] -> NAD + Octadecenoyl-ACP | cytosol | 1.3.1.9 | - | -
rxn09455: fatty-acyl-ACP hydrolase | H2O + Octadecenoyl-ACP -> H+ + ACP + octadecenoate | cytosol | 3.1.2.14 | - | -
rxn08455: fatty-acid-CoA ligase (octadecenoate transport via vectoral Co-A coupling) | ATP + CoA + H+ + octadecenoate -> PPi + AMP + Octadecenoyl-CoA | cytosol | 6.2.1.3 | - | -
rxn08399: enoyl-[acyl-carrier-protein] reductase (NADPH) (n-C18:1) | NADPH + H+ + trans-3-cis-11-vacceoyl-[acyl-carrier protein] -> NADP + Octadecenoyl-ACP | cytosol | 1.3.1.10 | - | -
rxn08448: fatty-acid-CoA ligase (decanoate transport via vectoral Co-A coupling) | ATP + CoA + H+ + Decanoate -> PPi + AMP + Decanoyl-CoA | cytosol | 6.2.1.3 | - | -
rxn08456: fatty-acid-CoA ligase (hexanoate transport via vectoral Co-A coupling) | ATP + CoA + H+ + Hexanoate -> PPi + AMP + Hexanoyl-CoA | cytosol | 6.2.1.3 | - | -
rxn08457: fatty-acid-CoA ligase (octanoate transport via vectoral Co-A coupling) | ATP + CoA + H+ + octanoate -> PPi + AMP + Octanoyl-CoA | cytosol | 6.2.1.3 | - | -
rxn08796: Lysophospholipase L1 (2-acylglycerophosphotidate, n-C12:0) (periplasm) | H2O + 1-dodecanoyl-sn-glycerol 3-phosphate -> H+ + Glycerol-3-phosphate + ddca | cytosol | 3.1.1.5 | - | -
rxn08449: fatty-acid-CoA ligase (dodecanoate transport via vectoral Co-A coupling) | ATP + CoA + H+ + ddca -> PPi + AMP + Lauroyl-CoA | cytosol | 6.2.1.3 | - | -
rxn08797: Lysophospholipase L1 (2-acylglycerophosphotidate, n-C14:0) (periplasm) | H2O + 1-tetradecanoyl-sn-glycerol 3-phosphate -> H+ + Glycerol-3-phosphate + Myristic acid | cytosol | 3.1.1.5 | - | -
rxn08798: Lysophospholipase L1 (2-acylglycerophosphotidate, n-C14:1) (periplasm) | H2O + 1-tetradec-7-enoyl-sn-glycerol 3-phosphate -> H+ + Glycerol-3-phosphate + tetradecenoate | cytosol | 3.1.1.5 | - | -
rxn08799: Lysophospholipase L1 (2-acylglycerophosphotidate, n-C16:0) (periplasm) | H2O + 1-hexadecanoyl-sn-glycerol 3-phosphate -> H+ + Glycerol-3-phosphate + Palmitate | cytosol | 3.1.1.5 | - | -
rxn08800: Lysophospholipase L1 (2-acylglycerophosphotidate, n-C16:1) (periplasm) | H2O + 1-hexadec-9-enoyl-sn-glycerol 3-phosphate -> H+ + Glycerol-3-phosphate + hexadecenoate | cytosol | 3.1.1.5 | - | -
rxn08801: Lysophospholipase L1 (2-acylglycerophosphotidate, n-C18:0) (periplasm) | H2O + 1-octadecanoyl-sn-glycerol 3-phosphate -> H+ + Glycerol-3-phosphate + ocdca | cytosol | 3.1.1.5 | - | -
rxn08454: fatty-acid-CoA ligase (octadecanoate transport via vectoral Co-A coupling) | ATP + CoA + H+ + ocdca -> PPi + AMP + strcoa | cytosol | 6.2.1.3 | - | -
rxn10213: stearoyl-1-acylglycerol-3-phosphate O-acyltransferase | strcoa + 1-octadecanoyl-sn-glycerol 3-phosphate -> CoA + 1,2-dioctadecanoyl-sn-glycerol 3-phosphate | cytosol | 2.3.1.51 | - | -
rxn08802: Lysophospholipase L1 (2-acylglycerophosphotidate, n-C18:1) (periplasm) | H2O + 1-octadec-11-enoyl-sn-glycerol 3-phosphate -> H+ + Glycerol-3-phosphate + octadecenoate | cytosol | 3.1.1.5 | - | -
rxn08803: Lysophospholipase L1 (2-acylglycerophosphoethanolamine, n-C12:0) (periplasm) | H2O + 1-Acyl-sn-glycero-3-phosphoethanolamine dodecanoyl -> H+ + Glycerophosphoethanolamine + ddca | cytosol | 3.1.1.5 | - | -
rxn08804: Lysophospholipase L1 (2-acylglycerophosphoethanolamine, n-C14:0) (periplasm) | H2O + 1-Acyl-sn-glycero-3-phosphoethanolamine tetradecanoyl -> H+ + Glycerophosphoethanolamine + Myristic acid | cytosol | 3.1.1.5 | - | -
rxn08805: Lysophospholipase L1 (2-acylglycerophosphoethanolamine, n-C14:1) (periplasm) | H2O + 1-Acyl-sn-glycero-3-phosphoethanolamine tetradec-7-enoyl -> H+ + Glycerophosphoethanolamine + tetradecenoate | cytosol | 3.1.1.5 | - | -
rxn08806: Lysophospholipase L1 (2-acylglycerophosphoethanolamine, n-C16:0) (periplasm) | H2O + 1-Acyl-sn-glycero-3-phosphoethanolamine hexadecanoyl -> H+ + Palmitate + Glycerophosphoethanolamine | cytosol | 3.1.1.5 | - | -
rxn08807: Lysophospholipase L1 (2-acylglycerophosphoethanolamine, n-C16:1) (periplasm) | H2O + 1-Acyl-sn-glycero-3-phosphoethanolamine hexadec-9-enoyl -> H+ + Glycerophosphoethanolamine + hexadecenoate | cytosol | 3.1.1.5 | - | -
rxn08808: Lysophospholipase L1 (2-acylglycerophosphoethanolamine, n-C18:0) (periplasm) | H2O + H+ + L-2-Lysophosphatidylethanolamine -> Glycerophosphoethanolamine + ocdca | cytosol | 3.1.1.5 | - | -
rxn08809: Lysophospholipase L1 (2-acylglycerophosphoethanolamine, n-C18:1) (periplasm) | H2O + L-2-Lysophosphatidylethanolamine -> H+ + Glycerophosphoethanolamine + octadecenoate | cytosol | 3.1.1.5 | - | -
rxn08810: Lysophospholipase L1 (2-acylglycerophosphoglycerol, n-C12:0) (periplasm) | H2O + 1-Acyl-sn-glycero-3-phosphoglycerol dodecanoyl -> H+ + ddca + Glycerophosphoglycerol | cytosol | 3.1.1.5 | - | -
rxn08811: Lysophospholipase L1 (2-acylglycerophosphoglycerol, n-C14:0) (periplasm) | H2O + 1-Acyl-sn-glycero-3-phosphoglycerol tetradecanoyl -> H+ + Glycerophosphoglycerol + Myristic acid | cytosol | 3.1.1.5 | - | -
rxn08812: Lysophospholipase L1 (2-acylglycerophosphoglycerol, n-C14:1) (periplasm) | H2O + 1-Acyl-sn-glycero-3-phosphoglycerol tetradec-7-enoyl -> H+ + Glycerophosphoglycerol + tetradecenoate | cytosol | 3.1.1.5 | - | -
rxn08813: Lysophospholipase L1 (2-acylglycerophosphoglycerol, n-C16:0) (periplasm) | H2O + 1-Acyl-sn-glycero-3-phosphoglycerol hexadecanoyl -> H+ + Palmitate + Glycerophosphoglycerol | cytosol | 3.1.1.5 | - | -
rxn08814: Lysophospholipase L1 (2-acylglycerophosphoglycerol, n-C16:1) (periplasm) | H2O + 1-Acyl-sn-glycero-3-phosphoglycerol hexadec-9-enoyl -> H+ + Glycerophosphoglycerol + hexadecenoate | cytosol | 3.1.1.5 | - | -
rxn08815: Lysophospholipase L1 (2-acylglycerophosphoglycerol, n-C18:0) (periplasm) | H2O + 1-Acyl-sn-glycero-3-phosphoglycerol octadecanoyl -> H+ + ocdca + Glycerophosphoglycerol | cytosol | 3.1.1.5 | - | -
rxn08816: Lysophospholipase L1 (2-acylglycerophosphoglycerol, n-C18:1) (periplasm) | H2O + 1-Acyl-sn-glycero-3-phosphoglycerol octadec-11-enoyl -> H+ + Glycerophosphoglycerol + octadecenoate | cytosol | 3.1.1.5 | - | -
rxn08817: Lysophospholipase L2 (2-acylglycerophosphotidate, n-C12:0) | H2O + 2-dodecanoyl-sn-glycerol 3-phosphate -> H+ + Glycerol-3-phosphate + ddca | cytosol | 3.1.1.5 | - | -
rxn08818: Lysophospholipase L2 (2-acylglycerophosphotidate, n-C14:0) | H2O + 2-tetradecanoyl-sn-glycerol 3-phosphate -> H+ + Glycerol-3-phosphate + Myristic acid | cytosol | 3.1.1.5 | - | -
rxn08819: Lysophospholipase L2 (2-acylglycerophosphotidate, n-C14:1) | H2O + 2-tetradec-7-enoyl-sn-glycerol 3-phosphate -> H+ + Glycerol-3-phosphate + tetradecenoate | cytosol | 3.1.1.5 | - | -
rxn08820: Lysophospholipase L2 (2-acylglycerophosphotidate, n-C16:0) | H2O + 2-hexadecanoyl-sn-glycerol 3-phosphate -> H+ + Glycerol-3-phosphate + Palmitate | cytosol | 3.1.1.5 | - | -
rxn08821: Lysophospholipase L2 (2-acylglycerophosphotidate, n-C16:1) | H2O + 2-hexadec-9-enoyl-sn-glycerol 3-phosphate -> H+ + Glycerol-3-phosphate + hexadecenoate | cytosol | 3.1.1.5 | - | -
rxn08822: Lysophospholipase L2 (2-acylglycerophosphotidate, n-C18:0) | H2O + 2-octadecanoyl-sn-glycerol 3-phosphate -> H+ + Glycerol-3-phosphate + ocdca | cytosol | 3.1.1.5 | - | -
rxn08823: Lysophospholipase L2 (2-acylglycerophosphotidate, n-C18:1) | H2O + 2-octadec-11-enoyl-sn-glycerol 3-phosphate -> H+ + Glycerol-3-phosphate + octadecenoate | cytosol | 3.1.1.5 | - | -
rxn08838: Lysophospholipase L2 (2-acylglycerophosphoethanolamine, n-C12:0) | H2O + 2-Acyl-sn-glycero-3-phosphoethanolamine dodecanoyl -> H+ + Glycerophosphoethanolamine + ddca | cytosol | 3.1.1.5 | - | -
rxn08839: Lysophospholipase L2 (2-acylglycerophosphoethanolamine, n-C14:0) | H2O + 2-Acyl-sn-glycero-3-phosphoethanolamine tetradecanoyl -> H+ + Glycerophosphoethanolamine + Myristic acid | cytosol | 3.1.1.5 | - | -
rxn08840: Lysophospholipase L2 (2-acylglycerophosphoethanolamine, n-C14:1) | H2O + 2-Acyl-sn-glycero-3-phosphoethanolamine tetradec-7-enoyl -> H+ + Glycerophosphoethanolamine + tetradecenoate | cytosol | 3.1.1.5 | - | -
rxn08841: Lysophospholipase L2 (2-acylglycerophosphoethanolamine, n-C16:0) | H2O + 2-Acyl-sn-glycero-3-phosphoethanolamine (n-C16:0) -> H+ + Palmitate + Glycerophosphoethanolamine | cytosol | 3.1.1.5 | - | -
rxn08842: Lysophospholipase L2 (2-acylglycerophosphoethanolamine, n-C16:1) | H2O + 2-Acyl-sn-glycero-3-phosphoethanolamine hexadec-9-enoyl -> H+ + Glycerophosphoethanolamine + hexadecenoate | cytosol | 3.1.1.5 | - | -
rxn08843: Lysophospholipase L2 (2-acylglycerophosphoethanolamine, n-C18:0) | H2O + 2-Acyl-sn-glycero-3-phosphoethanolamine (n-C18:0) -> H+ + Glycerophosphoethanolamine + ocdca | cytosol | 3.1.1.5 | - | -
rxn08844: Lysophospholipase L2 (2-acylglycerophosphoethanolamine, n-C18:1) | H2O + 2-Acyl-sn-glycero-3-phosphoethanolamine octadec-11-enoyl -> H+ + Glycerophosphoethanolamine + octadecenoate | cytosol | 3.1.1.5 | - | -
rxn08845: Lysophospholipase L2 (2-acylglycerophosphoglycerol, n-C12:0) | H2O + 2-Acyl-sn-glycero-3-phosphoglycerol dodecanoyl -> H+ + ddca + Glycerophosphoglycerol | cytosol | 3.1.1.5 | - | -
rxn08846: Lysophospholipase L2 (2-acylglycerophosphoglycerol, n-C14:0) | H2O + 2-Acyl-sn-glycero-3-phosphoglycerol tetradecanoyl -> H+ + Glycerophosphoglycerol + Myristic acid | cytosol | 3.1.1.5 | - | -
rxn08847: Lysophospholipase L2 (2-acylglycerophosphoglycerol, n-C14:1) | H2O + 2-Acyl-sn-glycero-3-phosphoglycerol tetradec-7-enoyl -> H+ + Glycerophosphoglycerol + tetradecenoate | cytosol | 3.1.1.5 | - | -
rxn08848: Lysophospholipase L2 (2-acylglycerophosphoglycerol, n-C16:0) | H2O + 2-Acyl-sn-glycero-3-phosphoglycerol hexadecanoyl -> H+ + Palmitate + Glycerophosphoglycerol | cytosol | 3.1.1.5 | - | -
rxn08849: Lysophospholipase L2 (2-acylglycerophosphoglycerol, n-C16:1) | H2O + 2-Acyl-sn-glycero-3-phosphoglycerol hexadec-9-enoyl -> H+ + Glycerophosphoglycerol + hexadecenoate | cytosol | 3.1.1.5 | - | -
rxn08850: Lysophospholipase L2 (2-acylglycerophosphoglycerol, n-C18:0) | H2O + 2-Acyl-sn-glycero-3-phosphoglycerol octadecanoyl -> H+ + ocdca + Glycerophosphoglycerol | cytosol | 3.1.1.5 | - | -
rxn08851: Lysophospholipase L2 (2-acylglycerophosphoglycerol, n-C18:1) | H2O + 2-Acyl-sn-glycero-3-phosphoglycerol octadec-11-enoyl -> H+ + Glycerophosphoglycerol + octadecenoate | cytosol | 3.1.1.5 | - | -
rxn08857: Lysyl-tRNA synthetase | ATP + L-Lysine + H+ + tRNA(Lys) -> PPi + AMP + L-Lysine-tRNA (Lys) | cytosol | 6.1.1.6 | - | -
rxn08926: murein L,D-carboxypeptidase (murein5px4p) (periplasm) | H2O + two disacharide linked murein units, pentapeptide crosslinked tetrapeptide (A2pm->D-ala) (middle of chain) <-> Ala-Ala + two disacharide linked murein units, tripeptide crosslinked tetrapeptide (A2pm->D-ala) (middle of chain) | cytosol | 3.4.17.13 | - | -
rxn08928: murein L,D-carboxypeptidase (murein5p5p) (periplasm) | H2O + two linked disacharide pentapeptide murein units (uncrosslinked, middle of chain) <-> Ala-Ala + two linked disacharide pentapeptide and tripeptide murein units (uncrosslinked, middle of chain) | cytosol | 3.4.17.13 | - | -
rxn08930: murein L,D-carboxypeptidase (murein5px3p) (periplasm) | H2O + two disacharide linked murein units, pentapeptide corsslinked tripeptide (A2pm->A2pm) (middle of chain) <-> Ala-Ala + two disacharide linked murein units, tripeptide crosslinked tripeptide (A2pm->A2pm) (middle of chain) | cytosol | 3.4.17.13 | - | -
rxn09010: 5'-nucleotidase (dIMP) | H2O + dIMP -> Phosphate + H+ + Deoxyinosine | cytosol | 3.1.3.5 | - | -
rxn09341: UDP-N-acetyl-D-glucosamine pyrophosphohydrolase (periplasm) | H2O + UDP-N-acetylglucosamine -> UMP + N-Acetyl-D-glucosamine1-phosphate | cytosol | 3.6.1.45 | - | -
rxn09486: UDP-N-acetylglucosamine diphosphorylase | UTP + N-Acetyl-D-glucosamine1-phosphate <-> PPi + UDP-N-acetyl-D-galactosamine | cytosol | 2.7.7.23 | - | -
rxn09340: UDP-N-acetyl-D-galactosamine pyrophosphohydrolase (periplasm) | H2O + UDP-N-acetyl-D-galactosamine -> UMP + N-Acetyl-D-galactosamine 1-phosphate | cytosol | 3.6.1.45 | - | -
rxn13990: ATP:N-acetyl-D-glucosamine 1-phosphotransferase | ATP + N-Acetyl-D-glucosamine <-> ADP + N-Acetyl-D-glucosamine1-phosphate | cytosol | 2.7.1.162 | - | -
rxn09348: UDPgalactose pyrophosphohydrolase | H2O + UDP-galactose -> UMP + D-Galactose 1-phosphate | cytosol | 3.6.1.45 | - | -
rxn09355: UDP-D-glucuronate pyrophosphohydrolase (periplasm) | H2O + UDPglucuronate -> UMP + D-Glucuronate 1-phosphate | cytosol | 3.6.1.45 | - | -
rxn09399: 1,4-alpha-glucan branching enzyme | Amylose <-> Glycogen | cytosol | 2.4.1.18 | - | -
rxn05740: cpd00155 phosphorylase | Phosphate + H+ + Glycogen <-> Glucose-1-phosphate + glycogen(n-1) | cytosol | 2.4.1.1 | - | -
rxn10363: glycogen phosphorylase | Phosphate + H+ + branching glycogen <-> Glucose-1-phosphate + glycogen(n-1)branch | cytosol | 2.4.1.1 | - | -
rxn08615: glycogen synthase (ADPGlc) | ADPglucose + glycogen(n-1) <-> ADP + Glycogen | cytosol | 2.4.1.21 | - | -
rxn08605: 1,4-alpha-glucan branching enzyme (glycogen -> bglycogen) | Glycogen <-> branching glycogen | cytosol | 2.4.1.18 | - | -
rxn09398: glycogen synthase (UDPGlc) | UDP-glucose + glycogen(n-1) <-> UDP + Glycogen | cytosol | 2.4.1.11 | - | -
rxn09445: fatty-acid--CoA ligase (n-C26:0), peroxisomal | ATP + CoA + H+ + hexacosanoate -> PPi + AMP + Hexacosanoyl-CoA | cytosol | 6.2.1.3 | - | -
rxn09446: fatty-acid--CoA ligase (n-C24:0), peroxisomal | ATP + CoA + H+ + tetracosanoate -> PPi + AMP + Lignoceroyl-CoA | cytosol | 6.2.1.3 | - | -
rxn09454: fatty-acyl-ACP hydrolase | H2O + Octadecynoyl-ACP -> H+ + ACP + octadecynoate | cytosol | 3.1.2.14 | - | -
rxn09447: fatty-acid--CoA ligase (octadecynoate) | ATP + CoA + H+ + octadecynoate -> PPi + AMP + Octadecynoyl-CoA | cytosol | 6.2.1.3 | - | -
rxn09616: mevalonate kinase (ctp) | CTP + Mevalonic acid -> CDP + 5-phosphomevalonate | cytosol | 2.7.1.36 | - | -
rxn09633: 4-amino-5-hydroxymethyl-2-methylpyrimidine synthetase | AIR -> Phosphate + Glycolaldehyde + Toxopyrimidine | cytosol | - | - | -
rxn09952: alpha-amylase | Starch <-> Dextrin | cytosol | 3.2.1.1 | - | -
rxn09988: alpha-N-arabinofuranosidase | 2 H2O + Arabinan <-> 3 L-Arabinose | cytosol | 3.2.1.55 | - | -
rxn09995: xylan 1,4-beta-xylosidase | H2O + 1,4-beta-D-Xylan <-> Xylose | cytosol | 3.2.1.37 | - | -
rxn10019: fatty-acid--CoA ligase (Iso-C16:1) | ATP + CoA + Fatty acid (Iso-C16:1) -> PPi + AMP + Iso-C16:1 CoA | cytosol | 6.2.1.3 | - | -
rxn10020: fatty-acid--CoA ligase (anteiso-C17:1) | ATP + CoA + Fatty acid (Anteiso-C17:1) -> PPi + AMP + Anteiso-C17:1 CoA | cytosol | 6.2.1.3 | - | -
rxn10021: fatty-acid--CoA ligase (Iso-C17:1) | ATP + CoA + Fatty acid (Iso-C17:1) -> PPi + AMP + Iso-C17:1 CoA | cytosol | 6.2.1.3 | - | -
rxn10054: dCMP deaminase (CMP) | H2O + CMP + H+ -> NH3 + UMP | cytosol | 3.5.4.12 | - | -
rxn10056: NAD kinase (GTP) | NAD + GTP -> NADP + GDP | cytosol | 2.7.1.23 | - | -
rxn10058: NAD kinase (dGTP) | NAD + dGTP -> NADP + dGDP | cytosol | 2.7.1.23 | - | -
rxn90002 | H+ + 3-Phosphoglycerate + dGTP <-> 1,3-Bisphospho-D-glycerate + dGDP | cytosol | 2.7.2.3 | - | -
rxn90003 | H+ + dATP + 3-Phosphoglycerate <-> dADP + 1,3-Bisphospho-D-glycerate | cytosol | 2.7.2.3 | - | -
rxn10060: NAD kinase (dTTP) | NAD + TTP -> NADP + dTDP | cytosol | 2.7.1.23 | - | -
rxn10111: Phosphatidylserine syntase (Ecoli) | L-Serine + CDP-diacylglycerol -> CMP + phosphatidylserine (Ecoli) | cytosol | 2.7.8.8 | - | -
rxn10110: Phosphatidylserine decarboxylase (Ecoli) | H+ + phosphatidylserine (Ecoli) -> CO2 + Phosphatidylethanolamine (Ecoli) | cytosol | 4.1.1.65 | - | -
rxn10192: CDP-glycerol:poly(glycerophosphate) glycerophosphotransferase | 45 CDPglycerol + N-Acetyl-beta-D-mannosaminyl-1,4-N-acetyl-D- glucosaminyldiphosphoundecaprenol -> 45 CMP + Prenol-45n teichoic acid | cytosol | 2.7.8.12 | - | -
rxn10211: palmitoyl-1-acylglycerol-3-phosphate O-acyltransferase | Palmitoyl-CoA + 1-hexadecanoyl-sn-glycerol 3-phosphate -> CoA + 1,2-dihexadecanoyl-sn-glycerol 3-phosphate | cytosol | 2.3.1.51 | - | -
rxn10212: myristoyl-1-acylglycerol-3-phosphate O-acyltransferase | Myristoyl-CoA + 1-tetradecanoyl-sn-glycerol 3-phosphate -> CoA + 1,2-ditetradecanoyl-sn-glycerol 3-phosphate | cytosol | 2.3.1.51 | - | -
rxn10232: isoheptadecanoyl-phosphatidylserine decarboxylase | CO2 + Diisoheptadecanoylphosphatidylethanolamine -> 2 H+ + Diisoheptadecanoylphosphatidylserine | cytosol | 4.1.1.65 | - | -
rxn10233: anteisoheptadecanoyl-phosphatidylserine decarboxylase | CO2 + Dianteisoheptadecanoylphosphatidylethanolamine -> 2 H+ + Dianteisoheptadecanoylphosphatidylserine | cytosol | 4.1.1.65 | - | -
rxn10234: isotetradecanoyl-phosphatidylserine decarboxylase | CO2 + Diisotetradecanoylphosphatidylethanolamine -> 2 H+ + Diisotetradecanoylphosphatidylserine | cytosol | 4.1.1.65 | - | -
rxn10235: isopentadecanoyl-phosphatidylserine decarboxylase | CO2 + Diisopentadecanoylphosphatidylethanolamine -> 2 H+ + Diisopentadecanoylphosphatidylserine | cytosol | 4.1.1.65 | - | -
rxn10236: anteisopentadecanoyl-phosphatidylserine decarboxylase | CO2 + Dianteisopentadecanoylphosphatidylethanolamine -> 2 H+ + Dianteisopentadecanoylphosphatidylserine | cytosol | 4.1.1.65 | - | -
rxn10237: isohexadecanoyl-phosphatidylserine decarboxylase | CO2 + Diisohexadecanoylphosphatidylethanolamine -> 2 H+ + Diisohexadecanoylphosphatidylserine | cytosol | 4.1.1.65 | - | -
rxn10253: isoheptadecanoyl-Diacylglycerol kinase | ATP + 1,2-Diisoheptadecanoyl-sn-glycerol -> ADP + 1,2-diisoheptadecanoyl-sn-glycerol 3-phosphate | cytosol | 2.7.1.107 | - | -
rxn10254: anteisoheptadecanoyl-Diacylglycerol kinase | ATP + 1,2-Dianteisoheptadecanoyl-sn-glycerol -> ADP + 1,2-dianteisoheptadecanoyl-sn-glycerol 3-phosphate | cytosol | 2.7.1.107 | - | -
rxn10255: isotetradecanoyl-Diacylglycerol kinase | ATP + 1,2-Diisotetradecanoyl-sn-glycerol -> ADP + 1,2-diisotetradecanoyl-sn-glycerol 3-phosphate | cytosol | 2.7.1.107 | - | -
rxn10256: isopentadecanoyl-Diacylglycerol kinase | ATP + 1,2-Diisopentadecanoyl-sn-glycerol -> ADP + 1,2-diisopentadecanoyl-sn-glycerol 3-phosphate | cytosol | 2.7.1.107 | - | -
rxn10257: anteisopentadecanoyl-Diacylglycerol kinase | ATP + 1,2-Dianteisopentadecanoyl-sn-glycerol -> ADP + 1,2-dianteisopentadecanoyl-sn-glycerol 3-phosphate | cytosol | 2.7.1.107 | - | -
rxn10258: isohexadecanoyl-Diacylglycerol kinase | ATP + 1,2-Diisohexadecanoyl-sn-glycerol -> ADP + 1,2-diisohexadecanoyl-sn-glycerol 3-phosphate | cytosol | 2.7.1.107 | - | -
rxn10289: palmitoyl-lipoteichoic acid synthesis (n=24), linked, unsubstituted | 24 CDPglycerol + Diglucosyl-1,2 dipalmitoylglycerol -> 24 CMP + Palmitoyllipoteichoic acid (n=24), linked, unsubstituted | cytosol | 2.7.8.12 | - | -
rxn10290: myristoyl-lipoteichoic acid synthesis (n=24), linked, unsubstituted | 24 CDPglycerol + Diglucosyl-1,2 dimyristoylglycerol -> 24 CMP + Myristoyllipoteichoic acid (n=24), linked, unsubstituted | cytosol | 2.7.8.12 | - | -
rxn10291: stearoyl-lipoteichoic acid synthesis (n=24), linked, unsubstituted | 24 CDPglycerol + Diglucosyl-1,2 distearoylglycerol -> 24 CMP + Stearoyllipoteichoic acid (n=24), linked, unsubstituted | cytosol | 2.7.8.12 | - | -
rxn10292: isoheptadecanoyl-lipoteichoic acid synthesis (n=24), linked, unsubstituted | 24 CDPglycerol + Diglucosyl-1,2 diisoheptadecanoylglycerol -> 24 CMP + Isoheptadecanoyllipoteichoic acid (n=24), linked, unsubstituted | cytosol | 2.7.8.12 | - | -
rxn10293: anteisoheptadecanoyl-lipoteichoic acid synthesis (n=24), linked, unsubstituted | 24 CDPglycerol + Diglucosyl-1,2 dianteisoheptadecanoylglycerol -> 24 CMP + Anteisoheptadecanoyllipoteichoic acid (n=24), linked, unsubstituted | cytosol | 2.7.8.12 | - | -
rxn10294: isotetradecanoyl-lipoteichoic acid synthesis (n=24), linked, unsubstituted | 24 CDPglycerol + Diglucosyl-1,2 diisotetradecanoylglycerol -> 24 CMP + Isotetradecanoyllipoteichoic acid (n=24), linked, unsubstituted | cytosol | 2.7.8.12 | - | -
rxn10295: isopentadecanoyl-lipoteichoic acid synthesis (n=24), linked, unsubstituted | 24 CDPglycerol + Diglucosyl-1,2 diisopentadecanoylglycerol -> 24 CMP + Isopentadecanoyllipoteichoic acid (n=24), linked, unsubstituted | cytosol | 2.7.8.12 | - | -
rxn10296: anteisopentadecanoyl-lipoteichoic acid synthesis (n=24), linked, unsubstituted | 24 CDPglycerol + Diglucosyl-1,2 dianteisopentadecanoylglycerol -> 24 CMP + Anteisopentadecanoyllipoteichoic acid (n=24), linked, unsubstituted | cytosol | 2.7.8.12 | - | -
rxn10297: isohexadecanoyl-lipoteichoic acid synthesis (n=24), linked, unsubstituted | 24 CDPglycerol + Diglucosyl-1,2 diisohexadecanoylglycerol -> 24 CMP + Isohexadecanoyllipoteichoic acid (n=24), linked, unsubstituted | cytosol | 2.7.8.12 | - | -
rxn10404: fatty-acid--CoA ligase (Iso-C14:0) | ATP + CoA + H+ + fa1 -> PPi + AMP + Iso-C14:0 CoA | cytosol | 6.2.1.3 | - | -
rxn10405: fatty-acid--CoA ligase (anteiso-C15:0) | ATP + CoA + H+ + fa4 -> PPi + AMP + Anteiso-C15:0 CoA | cytosol | 6.2.1.3 | - | -
rxn10406: fatty-acid--CoA ligase (Iso-C15:0) | ATP + CoA + H+ + fa3 -> PPi + AMP + Iso-C15:0 CoA | cytosol | 6.2.1.3 | - | -
rxn10407: fatty-acid--CoA ligase (Iso-C16:0) | ATP + CoA + H+ + fa6 -> PPi + AMP + Iso-C16:0 CoA | cytosol | 6.2.1.3 | - | -
rxn10408: fatty-acid--CoA ligase (anteiso-C17:0) | ATP + CoA + H+ + fa12 -> PPi + AMP + Anteiso-C17:0 CoA | cytosol | 6.2.1.3 | - | -
rxn10409: fatty-acid--CoA ligase (Iso-C17:0) | ATP + CoA + H+ + fa11 -> PPi + AMP + Iso-C17:0 CoA | cytosol | 6.2.1.3 | - | -
rxn11548: S-Adenosyl-L-methionine:tRNA (guanine-N1-)-methyltransferase | S-Adenosyl-L-methionine + tRNA guanine -> S-Adenosyl-homocysteine + H+ + tRNA containing N1-methylguanine | cytosol | 2.1.1.31 | - | -
rxn11550: S-Adenosyl-L-methionine:tRNA (guanine-N7-)-methyltransferase | S-Adenosyl-L-methionine + tRNA guanine -> S-Adenosyl-homocysteine + tRNA containing N7-methylguanine | cytosol | 2.1.1.33 | - | -
rxn11564: S-Adenosyl-L-methionine:tRNA (guanosine-2'-O-)-methyltransferase | S-Adenosyl-L-methionine + tRNA guanine -> S-Adenosyl-homocysteine + H+ + tRNA containing 2'-O-methylguanosine | cytosol | 2.1.1.34 | - | -
rxn11663: 4-(phosphonooxy)threonine:NAD oxidoreductase | NAD + 4-(Phosphonooxy)-threonine <-> NADH + CO2 + 3-Amino-2-oxopropyl phosphate | cytosol | 1.1.1.262 | - | -
rxn12218: ferrochelatase | Fe2+ + Protoporphyrin <-> Heme + 2 H+ | cytosol | - | - | -
rxn12778: adenine phosphoribosyltransferase | PPi + AICAR <-> PRPP + C04051 | cytosol | 2.4.2.7 | - | -
rxn13420: 3-Hydroxybutyryl-CoA-hydratase | H2O + Crotonyl-CoA <-> 3-Hydroxybutyryl-CoA | cytosol | - | - | -
rxn13421: 3-Hydroxybutyryl-CoA-reductase | NAD + 3-Hydroxybutyryl-CoA <-> NADH + H+ + Acetoacetyl-CoA | cytosol | - | - | -
rxn13705: ferredoxin-NADP reductase | NADP + H+ + ferrodoxin (reduced form 4:2) <-> NADPH + ferrodoxin (oxidized form 4:2) | cytosol | 1.18.1.2 | - | -
rxn13936: Peptidoglycan subunit synthesis | 2 Undecaprenyl-diphospho-N-acetylmuramoyl--N-acetylglucosamine-L-ala-D-glu-meso-2-6-diaminopimeloyl-D-ala-D-ala -> 2 H+ + 2 Bactoprenyl diphosphate + two linked disacharide pentapeptide murein units (uncrosslinked, middle of chain) | cytosol | - | - | -
rxn14093: ATP:N-acetyl-D-hexosamine 1-phosphotransferase | ATP + N-Acetyl-D-hexosamine <-> ADP + N-Acetyl-alpha-D-hexosamine 1-phosphate | cytosol | 2.7.1.162 | - | -
rxn14132: [enzyme]-S-sulfanylcysteine:tRNA-uridine sulfurtransferase(ATP-hydrolysing) | ATP + tRNA uridine + C15812 <-> PPi + AMP + C15811 + tRNA containing s2U | cytosol | 2.8.1.4 | - | -
rxn08519: flavodoxin reductase (NADPH) | NADPH + H+ + flavodoxin (oxidized) <-> NADP + flavodoxin (reduced) | cytosol | 1.18.1.2 | - | -
rxn09235: ribonucleoside-triphosphate reductase (ATP) (flavodoxin) | ATP + flavodoxin (reduced) <-> H2O + dATP + flavodoxin (oxidized) | cytosol | - | - | -
rxn09237: ribonucleoside-triphosphate reductase (CTP) (flavodoxin) | CTP + flavodoxin (reduced) <-> H2O + dCTP + flavodoxin (oxidized) | cytosol | - | - | -